DNA replication in Acetomicrobium hydrogeniformans ATCC BAA-1850

Class: Genetic information processing. Proteins placed by automatic annotation (unreviewed entries).

Member: ribonucleoside-diphosphate reductase (EC 1.17.4.1). Genes: HMPREF1705_02964 (A0A0T5XD90)
  a 2'-deoxyribonucleoside 5'-diphosphate + [thioredoxin]-disulfide + H2O = a ribonucleoside 5'-diphosphate + [thioredoxin]-dithiol [RHEA:23252]
